Organism: Bacillus coahuilensis p1.1.43. Proteins placed by automatic annotation (unreviewed entries).

Sub-pathway: S-methyl-5-thio-alpha-D-ribose 1-phosphate from S-methyl-5'-thioadenosine (hydrolase route)
Step 1 of 2: adenosylhomocysteine nucleosidase (EC 3.2.2.9); methylthioadenosine nucleosidase (EC 3.2.2.16). Genes: mtnN (Q75_10440, A0A147K704)
  S-methyl-5'-thioadenosine + H2O = 5-(methylsulfanyl)-D-ribose + adenine [RHEA:13617]
  S-adenosyl-L-homocysteine + H2O = S-(5-deoxy-D-ribos-5-yl)-L-homocysteine + adenine [RHEA:17805]
  5'-deoxyadenosine + H2O = 5-deoxy-D-ribose + adenine [RHEA:29859]
Step 2 of 2: S-methyl-5-thioribose kinase (EC 2.7.1.100). Genes: mtnK (Q75_03605, A0A147KAN8)
  5-(methylsulfanyl)-D-ribose + ATP = 5-(methylsulfanyl)-alpha-D-ribose 1-phosphate + ADP + H(+) [RHEA:22312]

Sub-pathway: L-methionine from S-methyl-5-thio-alpha-D-ribose 1-phosphate
Step 1 of 6: S-methyl-5-thioribose-1-phosphate isomerase (EC 5.3.1.23). Genes: mtnA (Q75_03610, A0A147KAQ1)
  5-(methylsulfanyl)-alpha-D-ribose 1-phosphate = 5-(methylsulfanyl)-D-ribulose 1-phosphate [RHEA:19989]
Step 2 of 6: methylthioribulose 1-phosphate dehydratase (EC 4.2.1.109). Genes: mtnB (Q75_03580, A0A147KAR6)
  5-(methylsulfanyl)-D-ribulose 1-phosphate = 5-methylsulfanyl-2,3-dioxopentyl phosphate + H2O [RHEA:15549]
Step 4 of 6: 2-hydroxy-3-keto-5-methylthiopentenyl-1-phosphate phosphatase (EC 3.1.3.87). Genes: mtnX (Q75_03585, A0A147KAZ0)
  2-hydroxy-5-methylsulfanyl-3-oxopent-1-enyl phosphate + H2O = 1,2-dihydroxy-5-(methylsulfanyl)pent-1-en-3-one + phosphate [RHEA:14481]
Step 5 of 6: acireductone dioxygenase (Ni(2+)-requiring) (EC 1.13.11.53); acireductone dioxygenase (Fe(2+)-requiring) (EC 1.13.11.54). Genes: mtnD (Q75_03575, A0A147KAT9)
  1,2-dihydroxy-5-(methylsulfanyl)pent-1-en-3-one + O2 = 3-(methylsulfanyl)propanoate + CO + formate + 2 H(+) [RHEA:14161]
  1,2-dihydroxy-5-(methylsulfanyl)pent-1-en-3-one + O2 = 4-methylsulfanyl-2-oxobutanoate + formate + 2 H(+) [RHEA:24504]

Pathway: L-methionine biosynthesis via salvage pathway (amino-acid biosynthesis) in Bacillus coahuilensis p1.1.43.
